Alpha-ribazole biosynthesis in Flavobacterium cutihirudinis

Class: Nucleoside biosynthesis. Proteins placed by automatic annotation (unreviewed entries).

Sub-pathway: alpha-ribazole from 5,6-dimethylbenzimidazole
Step 1 of 2: nicotinate-nucleotide--dimethylbenzimidazole phosphoribosyltransferase (EC 2.4.2.21). Genes: cobT (BD847_4193, A0A3D9FJW7)
  5,6-dimethylbenzimidazole + nicotinate beta-D-ribonucleotide = alpha-ribazole 5'-phosphate + nicotinate + H(+) [RHEA:11196]
